Organism: Cuniculiplasma divulgatum PM4 JCM 30641, genome GCF_900090055.1 (Thermoplasmatota); 3 of 4 orthologous groups of one pathway present.

- SerA, Phosphoglycerate dehydrogenase (COG0111; EC 1.1.1.95): CPM_RS04560 (WP_083705263.1, 332 aa), CPM_RS07120 (WP_077076514.1, 318 aa)
  (2R)-3-phosphoglycerate + NAD(+) = 3-phosphooxypyruvate + NADH + H(+)
- SerB, Phosphoserine phosphatase (COG0560; EC 3.1.3.3): CPM_RS03885 (WP_021788620.1, 231 aa)
  (1) O-phospho-L-serine + H2O = L-serine + phosphate. (2) O-phospho-D-serine + H2O = D-serine + phosphate
- GlyA, Glycine/serine hydroxymethyltransferase (COG0112; EC 2.1.2.1): CPM_RS02285 (WP_021789940.1, 393 aa), CPM_RS09305 (WP_021789623.1, 429 aa)
  (6R)-5,10-methylene-5,6,7,8-tetrahydrofolate + glycine + H2O = (6S)-5,6,7,8-tetrahydrofolate + L-serine
Not found in this genome: SerC (COG1932)

Pathway or system: Serine biosynthesis.
